A KEGG organism pathway
Organism: Mycobacterium mantenii (Prokaryotes > Bacteria > Actinomycetota > Mycobacterium)
Genes are placed on KEGG's reference pathway by orthology. The organism may not use every step.

## Reactions
  5'-Deoxy-5-fluorocytidine => Doxifluridine (JP19/INN). 5'-Deoxy-5-fluorocytidine + H2O <=> 5'-Deoxy-5-fluorouridine + Ammonia (R08221, EC 3.5.4.5). Catalysed by cytidine deaminase: cdd (MMAN_29710).
  Doxifluridine (JP19/INN) => Fluorouracil (JP19/USP/INN). 5'-Deoxy-5-fluorouridine + Orthophosphate <=> 5-FU + 5-Deoxyribose-1-phosphate (R08222, EC 2.4.2.4). Catalysed by thymidine phosphorylase: deoA (MMAN_29700).
  5-Fluorodeoxyuridine diphosphate => 5-Fluorodeoxyuridine triphosphate. ATP + 5-Fluorodeoxyuridine diphosphate <=> ADP + 5-Fluorodeoxyuridine triphosphate (R11895, EC 2.7.4.6). Catalysed by nucleoside-diphosphate kinase: ndk (MMAN_23790).
  5-Fluorodeoxyuridine triphosphate => 5-Fluorodeoxyuridine monophosphate. 5-Fluorodeoxyuridine triphosphate + H2O <=> 5-Fluorodeoxyuridine monophosphate + Diphosphate (R11896, EC 3.6.1.23). Catalysed by dUTP diphosphatase: dut (MMAN_03810).
  5-Fluorouridine diphosphate => 5-Fluorouridine triphosphate. ATP + 5-Fluorouridine diphosphate <=> ADP + 5-Fluorouridine triphosphate (R11894, EC 2.7.4.6). Catalysed by nucleoside-diphosphate kinase: ndk.
  Fluorouracil (JP19/USP/INN) <=> Floxuridine (USP/INN). 5-FU + 2-Deoxy-D-ribose 1-phosphate <=> 5-Fluorodeoxyuridine + Orthophosphate (R08230, EC 2.4.2.4). Catalysed by thymidine phosphorylase: deoA.
  6-Methylmercaptopurine => 6-Methylthiopurine 5'-monophosphate ribonucleotide. 6-Methylmercaptopurine + 5-Phospho-alpha-D-ribose 1-diphosphate <=> 6-Methylthiopurine 5'-monophosphate ribonucleotide + Diphosphate (R08238, EC 2.4.2.8). Catalysed by hypoxanthine phosphoribosyltransferase: hpt (MMAN_47350).
  Mercaptopurine (INN) => 6-Thioinosine-5'-monophosphate. 6-Mercaptopurine + 5-Phospho-alpha-D-ribose 1-diphosphate <=> 6-Thioinosine-5'-monophosphate + Diphosphate (R08237, EC 2.4.2.8). Catalysed by hypoxanthine phosphoribosyltransferase: hpt.
  6-Thioinosine-5'-monophosphate => 6-Thioxanthine 5'-monophosphate. 6-Thioinosine-5'-monophosphate + NAD+ + H2O <=> 6-Thioxanthine 5'-monophosphate + NADH + H+ (R08240, EC 1.1.1.205). Catalysed by IMP dehydrogenase: MMAN_30360, guaB (MMAN_30370).
  6-Thioxanthine 5'-monophosphate => 6-Thioguanosine monophosphate. 6-Thioxanthine 5'-monophosphate + ATP + L-Glutamine + H2O <=> 6-Thioguanosine monophosphate + AMP + Diphosphate + L-Glutamate (R08244, EC 6.3.5.2). Catalysed by GMP synthase (glutamine-hydrolysing): guaA (MMAN_30230).
  6-Mercaptopurine ribonucleoside triphosphate => 6-Thioinosine-5'-monophosphate. 6-Mercaptopurine ribonucleoside triphosphate + H2O <=> 6-Thioinosine-5'-monophosphate + Diphosphate (R08243, EC 3.6.1.66). Catalysed by XTP/dITP diphosphohydrolase: MMAN_25470.
  Tioguanine (INN) => 6-Thioguanosine monophosphate. Thioguanine + 5-Phospho-alpha-D-ribose 1-diphosphate <=> 6-Thioguanosine monophosphate + Diphosphate (R08245, EC 2.4.2.8). Catalysed by hypoxanthine phosphoribosyltransferase: hpt.
  Isoniazid (JP19/USP/INN) => N-Acetylisoniazid. Acetyl-CoA + Isoniazid <=> CoA + N-Acetylisoniazid (R08248, EC 2.3.1.5). Catalysed by arylamine N-acetyltransferase: nat (MMAN_47990).
  Acetylhydrazine => N,N'-Diacetylhydrazine. Acetyl-CoA + Acetylhydrazine <=> CoA + N,N'-Diacetylhydrazine (R08250, EC 2.3.1.5). Catalysed by arylamine N-acetyltransferase: nat.
  Hydrazine => Acetylhydrazine. Acetyl-CoA + Hydrazine <=> CoA + Acetylhydrazine (R11902, EC 2.3.1.5). Catalysed by arylamine N-acetyltransferase: nat.
  Isoniazid (JP19/USP/INN) => Isonicotinoyl radical. Isoniazid + Hydrogen peroxide <=> Isonicotinoyl radical + Diimine + 2 H2O (R11906, EC 1.11.1.21). Catalysed by catalase-peroxidase: katG2 (MMAN_13250).

This pathway is Drug metabolism - other enzymes - Mycobacterium mantenii.
KEGG pathway mman00983
Class: Metabolism > Xenobiotics biodegradation and metabolism
